Arginine biosynthesis in Nitrospina watsonii 347

Genome GCF_946900835.1 (Other_Bacteria); 11 of 12 orthologous groups present.

- ArgA, N-acetylglutamate synthase (COG1246; EC 2.3.1.1): QML71_RS00485 (WP_282009931.1, 284 aa), QML71_RS13880 (WP_282012524.1, 195 aa)
  L-glutamate + acetyl-CoA = N-acetyl-L-glutamate + CoA + H(+)
- ArgJ, Glutamate N-acetyltransferase (ornithine transacetylase) (COG1364; EC 2.3.1.1;EC 2.3.1.35): QML71_RS13735 (WP_282012498.1, 398 aa)
  L-glutamate + acetyl-CoA = N-acetyl-L-glutamate + CoA + H(+); N(2)-acetyl-L-ornithine + L-glutamate = N-acetyl-L-glutamate + L-ornithine
- ArgB, N-acetylglutamate kinase (COG0548; EC 2.7.2.8): QML71_RS09355 (WP_282011656.1, 294 aa)
  N-acetyl-L-glutamate + ATP = N-acetyl-L-glutamyl 5-phosphate + ADP
- ArgC, N-acetyl-gamma-glutamylphosphate reductase (COG0002; EC 1.2.1.38): QML71_RS13740 (WP_282012499.1, 345 aa)
  N-acetyl-L-glutamate 5-semialdehyde + phosphate + NADP(+) = N-acetyl-L-glutamyl 5-phosphate + NADPH + H(+)
- ArgD, Acetylornithine aminotransferase (COG4992; EC 2.6.1.11;EC 2.6.1.17): QML71_RS04785 (WP_282010767.1, 399 aa), QML71_RS06210 (WP_282011048.1, 400 aa)
  N(2)-acetyl-L-ornithine + 2-oxoglutarate = N-acetyl-L-glutamate 5-semialdehyde + L-glutamate; N-succinyl-(2S,6S)-2,6-diaminopimelate + 2-oxoglutarate = (S)-2-succinylamino-6-oxoheptanedioate + L-glutamate
- ArgE, Acetylornithine deacetylase (COG0624; EC 3.5.1.16): QML71_RS08510 (WP_282011498.1, 731 aa), QML71_RS11475 (WP_282012068.1, 621 aa)
  N(2)-acetyl-L-ornithine + H2O = L-ornithine + acetate
- CarA, Carbamoylphosphate synthase small subunit (COG0505; EC 6.3.5.5): QML71_RS07040 (WP_282011213.1, 375 aa)
  hydrogencarbonate + L-glutamine + 2 ATP + H2O = carbamoyl phosphate + L-glutamate + 2 ADP + phosphate + 2 H(+)
- CarB, Carbamoylphosphate synthase large subunit (COG0458; EC 6.3.5.5): QML71_RS07030 (WP_282011211.1, 1084 aa)
  hydrogencarbonate + L-glutamine + 2 ATP + H2O = carbamoyl phosphate + L-glutamate + 2 ADP + phosphate + 2 H(+)
- ArgF, Ornithine carbamoyltransferase (COG0078; EC 2.1.3.3): QML71_RS02250 (WP_282010275.1, 309 aa)
  carbamoyl phosphate + L-ornithine = L-citrulline + phosphate + H(+)
- ArgG, Argininosuccinate synthase (COG0137; EC 6.3.4.5): QML71_RS06000 (WP_282011006.1, 402 aa)
  L-citrulline + L-aspartate + ATP = 2-(N(omega)-L-arginino)succinate + AMP + diphosphate + H(+)
- ArgH, Argininosuccinate lyase (COG0165; EC 4.3.2.1): QML71_RS13895 (WP_282012527.1, 457 aa)
  2-(N(omega)-L-arginino)succinate = fumarate + L-arginine
Not found in this genome: ArgD (COG0160)
